NAD(+) biosynthesis in Streptococcus milleri

Class: Cofactor biosynthesis. Proteins placed by automatic annotation (unreviewed entries).

Sub-pathway: nicotinate D-ribonucleotide from nicotinate
Step 1 of 1: nicotinate phosphoribosyltransferase (EC 6.3.4.21). Genes: NCTC11063_00401 (A0A380L0W9)
  5-phospho-alpha-D-ribose 1-diphosphate + nicotinate + ATP + H2O = nicotinate beta-D-ribonucleotide + ADP + phosphate + diphosphate [RHEA:36163]

Sub-pathway: deamido-NAD(+) from nicotinate D-ribonucleotide
Step 1 of 1: nicotinate-nucleotide adenylyltransferase (EC 2.7.7.18). Genes: nadD (NCTC11063_01473, A0A380L5T6)
  nicotinate beta-D-ribonucleotide + ATP + H(+) = deamido-NAD(+) + diphosphate [RHEA:22860]

Sub-pathway: NAD(+) from deamido-NAD(+) (ammonia route)
Step 1 of 1: NAD(+) synthase (EC 6.3.1.5). Genes: nadE (NCTC11063_00402, A0A380L0W0)
  deamido-NAD(+) + NH4(+) + ATP = AMP + diphosphate + NAD(+) + H(+) [RHEA:21188]
